Organism: Marininema mesophilum. Proteins placed by automatic annotation (unreviewed entries).

Sub-pathway: D-ribose 5-phosphate from beta-D-ribopyranose
Step 2 of 2: ribokinase (EC 2.7.1.15). Genes: rbsK (SAMN05444487_11268, A0A1H2ZZ83)
  D-ribose + ATP = D-ribose 5-phosphate + ADP + H(+) [RHEA:13697]

Pathway: D-ribose degradation (carbohydrate metabolism) in Marininema mesophilum.
